UMP biosynthesis via salvage pathway in Euroglyphus maynei

Class: Pyrimidine metabolism. Proteins placed by automatic annotation (unreviewed entries).

Sub-pathway: UMP from uridine
Step 1 of 1: uridine/cytidine kinase (EC 2.7.1.48). Genes: BLA29_006505 (A0A1Y3AZY1)
  uridine + ATP = UMP + ADP + H(+) [RHEA:16825]
  cytidine + ATP = CMP + ADP + H(+) [RHEA:24674]
